Nucleotide excision repair - Methanothermobacter marburgensis
KEGG pathway mmg03420
Organism: Methanothermobacter marburgensis (Prokaryotes > Archaea > Methanobacteriota > Methanothermobacter)
The steps and any description are KEGG's general ones. This genome's genes are matched to them by orthology.
Class: Genetic Information Processing > Replication and repair

Nucleotide excision repair (NER) is a mechanism to recognize and repair bulky DNA damage caused by compounds, environmental carcinogens, and exposure to UV-light. In humans hereditary defects in the NER pathway are linked to at least three diseases: xeroderma pigmentosum (XP), Cockayne syndrome (CS), and trichothiodystrophy (TTD). The repair of damaged DNA involves at least 30 polypeptides within two different sub-pathways of NER known as transcription-coupled repair (TCR-NER) and global genome repair (GGR-NER). TCR refers to the expedited repair of lesions located in the actively transcribed strand of genes by RNA polymerase II (RNAP II). In GGR-NER the first step of damage recognition involves XPC-hHR23B complex together with XPE complex (in prokaryotes, uvrAB complex). The following steps of GGR-NER and TCR-NER are similar.

Genes:
* uvrA (MTBMA_c08390): excinuclease ABC, subunit A [K03701]
* uvrB (MTBMA_c08380): excinuclease ABC, subunit B [K03702]
* uvrC (MTBMA_c08370): excinuclease ABC, subunit C [K03703]
* pcrA1 (MTBMA_c08650): ATP-dependent DNA helicase [K03657; EC 5.6.2.4]
* pcrA2 (MTBMA_c09010): ATP-dependent DNA helicase [K03657; EC 5.6.2.4]
* MTBMA_c17710: predicted replication factor A [K07466]
* pcnA (MTBMA_c16980): DNA polymerase sliding clamp PCNA [K04802]
* lig (MTBMA_c01660): ATP-dependent DNA ligase [K10747; EC 6.5.1.1, 6.5.1.6, 6.5.1.7]
